Organism: Pan troglodytes

Receptors in cell-cell communication lists:
- TNFRSF10A: listed by ConnectomeDB2025; inferred from the human pair; PMID 9082980, 9325248
- TNFRSF10B: listed by ConnectomeDB2025; inferred from the human pair; PMID 10549288, 9311998, 9325248
- TNFRSF10C: listed by ConnectomeDB2025; inferred from the human pair; PMID 9314565, 9325248
- TNFRSF10D: listed by ConnectomeDB2025; inferred from the human pair; PMID 9430226

Ligand: TNFSF10